Organism: Oceanobacillus arenosus. Proteins placed by automatic annotation (unreviewed entries).

Sub-pathway: heme A from heme O
Step 1 of 1: heme a synthase (EC 1.17.99.9). Genes: ctaA (CWR48_12770, A0A3D8PQM0)
  Fe(II)-heme o + 2 A + H2O = Fe(II)-heme a + 2 AH2 [RHEA:63388]

Pathway: heme A biosynthesis (porphyrin-containing compound metabolism) in Oceanobacillus arenosus.
